Organism: Schleiferilactobacillus perolens DSM 12744. Proteins placed by automatic annotation (unreviewed entries).

Sub-pathway: L-asparagine from L-aspartate (ammonia route)
Step 1 of 1: aspartate--ammonia ligase (EC 6.3.1.1). Genes: asnA (FD09_GL000703, A0A0R1MT41)
  L-aspartate + NH4(+) + ATP = L-asparagine + AMP + diphosphate + H(+) [RHEA:11372]

Pathway: L-asparagine biosynthesis (amino-acid biosynthesis) in Schleiferilactobacillus perolens DSM 12744.
